Organism: Solanum lycopersicum

Ligands in cell-cell communication lists:
SlMMP1: listed by PlantPhoneDB; from orthologs
SlMMP2: listed by PlantPhoneDB; from orthologs

Receptor: K4BWN8